Pathway: Virion - Lassa virus and SFTS virus - Serinus canaria (common canary)
KEGG pathway scan03273
Organism: Serinus canaria (common canary) (Eukaryotes > Animals > Birds > Passeriformes)
Projected from a reference pathway through KEGG orthologs, so not all of it need apply to this organism.
Class: Genetic Information Processing > Information processing in viruses

## Genes
- DAG1 (103816954): dystroglycan 1 [K06265]
- TFRC (103815373): transferrin receptor protein 1 [K06503]
- LAMP1 (103812658): lysosome-associated membrane glycoprotein 1 [K06528]
- LAMP2 (103816393): lysosome-associated membrane glycoprotein 2 isoform X1 [K06528]
- 115484528: hepatic lectin-like [K06563]
- NRP2 (103814717): neuropilin 2 [K06819]
- MYH9 (103813216): myosin-9 [K10352]
- MYH11 (103817704): myosin-11 isoform X1 [K10352]
- MYH10 (103819902): myosin-10 [K10352]
- PCDH9 (103812256): protocadherin delta 1 [K16498]
- PCDH20 (103812587): protocadherin delta 1 [K16498]
- PCDH11X (103816451): protocadherin delta 1 [K16498]
- PCDH1 (103817210): protocadherin delta 1 [K16498]
- PCDH7 (103826154): protocadherin delta 1 [K16498]
